# Valine, leucine and isoleucine degradation - Brevibacillus gelatini
KEGG pathway bgel00280
Organism: Brevibacillus gelatini (Prokaryotes > Bacteria > Bacilli > Brevibacillus)
The steps and any description are KEGG's general ones. This genome's genes are matched to them by orthology.
Only part of this genome's gene assignments is listed here.
Class: Metabolism > Amino acid metabolism

[Reactions]
L-Leucine <=> 4-Methyl-2-oxopentanoate. L-Leucine + 2-Oxoglutarate <=> 4-Methyl-2-oxopentanoate + L-Glutamate (R01090, EC 2.6.1.42). Catalysed by branched-chain amino acid aminotransferase: AAFJ72_06380.
Enzyme N6-(dihydrolipoyl)lysine => Enzyme N6-(lipoyl)lysine. Enzyme N6-(dihydrolipoyl)lysine + NAD+ <=> Enzyme N6-(lipoyl)lysine + NADH + H+ (R07618, EC 1.8.1.4). Catalysed by dihydrolipoyl dehydrogenase: lpdA (AAFJ72_09585), lpdA (AAFJ72_11270), lpdA (AAFJ72_12175), lpdA (AAFJ72_21015).
Acetyl-CoA <=> Acetoacetyl-CoA. 2 Acetyl-CoA <=> CoA + Acetoacetyl-CoA (R00238, EC 2.3.1.9). Catalysed by acetyl-CoA C-acetyltransferase: AAFJ72_20095.
L-Valine <=> 3-Methyl-2-oxobutanoic acid. L-Valine + 2-Oxoglutarate <=> 3-Methyl-2-oxobutanoic acid + L-Glutamate (R01214, EC 2.6.1.42). Catalysed by branched-chain amino acid aminotransferase: AAFJ72_06380.
L-Isoleucine <=> (S)-3-Methyl-2-oxopentanoic acid. L-Isoleucine + 2-Oxoglutarate <=> (S)-3-Methyl-2-oxopentanoic acid + L-Glutamate (R02199, EC 2.6.1.42). Catalysed by branched-chain amino acid aminotransferase: AAFJ72_06380.
L-3-Aminoisobutanoate <=> (S)-Methylmalonate semialdehyde. L-3-Aminoisobutanoate + 2-Oxoglutarate <=> (S)-Methylmalonate semialdehyde + L-Glutamate (R04188, EC 2.6.1.22). Catalysed by 4-aminobutyrate aminotransferase / (S)-3-amino-2-methylpropionate transaminase / 5-aminovalerate transaminase: gabT (AAFJ72_20945).
